Organism: Acanthisitta chloris. Proteins placed by automatic annotation (unreviewed entries).

Other members. Genes: N310_03664 (A0A091MWS6)

Pathway: tetrahydrobiopterin biosynthesis (cofactor biosynthesis) in Acanthisitta chloris.
